Hydrogen sulfide biosynthesis in Brucella abortus 2308

Class: Sulfur metabolism. Proteins placed by automatic annotation (unreviewed entries).

Sub-pathway: sulfite from sulfate
Step 1 of 3: sulfate adenylyltransferase (EC 2.7.7.4); adenylyl-sulfate kinase (EC 2.7.1.25). Genes: cysN (BAB1_0194, Q2YP45)
  sulfate + ATP + H(+) = adenosine 5'-phosphosulfate + diphosphate [RHEA:18133]
  adenosine 5'-phosphosulfate + ATP = 3'-phosphoadenylyl sulfate + ADP + H(+) [RHEA:24152]
